One subsystem of AGORA2 Enterococcus faecalis KB1, a genome-scale metabolic model of Enterococcus faecalis KB1, version 2.01: 7 reactions and 5 genes.

1. Citrate Lyase, EC 4.1.3.6
   Citrate → Acetate + Oxaloacetate  (cytosol)
   Genes: Enterococcus_faecalis_KB1__.RAST.CDS.355 or Enterococcus_faecalis_KB1__.RAST.CDS.354 or Enterococcus_faecalis_KB1__.RAST.CDS.356

2. Malate Dehydrogenase, EC 1.1.1.299, 1.1.1.37
   L-malate + NAD+ ⇌ H+ + NADH + Oxaloacetate  (cytosol)
   Genes: Enterococcus_faecalis_KB1__.RAST.CDS.958

3. fumarate reductase, EC 1.3.99.1
   Fumarate + Menaquinol 8 → Menaquinone 8 + Succinate  (cytosol)
   Genes: unknown genes and Enterococcus_faecalis_KB1__.RAST.CDS.2773

4. succinate dehydrogenase, EC 1.3.5.2
   FAD + Succinate ⇌ FADH2 + Fumarate  (cytosol)
   Genes: Enterococcus_faecalis_KB1__.RAST.CDS.2773

5. fumarate reductase, EC 1.3.99.1
   2-Demethylmenaquinol 8 + Fumarate → 2-Demethylmenaquinone 8 + Succinate  (cytosol)
   Genes: unknown genes and Enterococcus_faecalis_KB1__.RAST.CDS.2773 and unknown genes

6. succinate dehydrogenase (irreversible), EC 1.3.5.2
   Ubiquinone-8 + Succinate → Fumarate + Ubiquinol-8  (cytosol)
   Genes: unknown gene and Enterococcus_faecalis_KB1__.RAST.CDS.2773 and unknown genes

7. fumarate reductase, EC 1.3.99.1
   Fumarate + Ubiquinol-8 → Ubiquinone-8 + Succinate  (cytosol)

Genes: Enterococcus_faecalis_KB1__.RAST.CDS.355, Enterococcus_faecalis_KB1__.RAST.CDS.354, Enterococcus_faecalis_KB1__.RAST.CDS.356, Enterococcus_faecalis_KB1__.RAST.CDS.2773, Enterococcus_faecalis_KB1__.RAST.CDS.958

Subsystem: Citric acid cycle